Organism: Rattus norvegicus (translated from human by orthology)
Evidence: text mining, prediction, high-throughput screens or automatic expansion of pathway diagrams; not curated as such by hand

Text-mined or predicted regulation:
Transcription factors without a cited paper, each regulates transcription of [this gene product]: A0A8I5ZMQ8, A6KC47, E2f4, Esr1, Foxa1, Gata3, Hnf4a, Tal1, Tfap2c, Tp53, Zfp263 [PAZAR, DoRothEA confidence D]; A0A8I6AE94, A6IQQ6, Atf7, Bach2, Cux1, Elk1, Foxk2, Hbp1, Klf5, Maz, Mnt, Mxi1, Sox9, Zbtb7a, Zfp644, Zfp658 [ReMap, DoRothEA confidence D]; A6IYS9, Etv4 [HOCOMOCO, ReMap, DoRothEA confidence C]; Egr1 [ENCODE-proximal, PAZAR, ReMap, DoRothEA confidence B]; Esrra [ARACNe-GTEx, ReMap, DoRothEA confidence C]; Ets1, Fos [ENCODE-proximal, PAZAR, DoRothEA confidence D]; Six5 [ENCODE-proximal, ReMap, DoRothEA confidence D]

Target: Pnkd
Identifier: D3ZXB0